Organism: Arabidopsis thaliana
Source: PlantRegMap
Method: promoter scan with the factor's binding motif, no further support

Genes with the motif in their promoter (1147):
AT1G55630, APRR4, AT5G04050, NF-YC6, AT5G12360, AT4G19400, AT4G07786, AT1G23970, AT5G18800, AT2G45290, AT5G25550, AT3G44150, AT3G54363, AT1G48750, LHCB4.2, AT1G67300, AT5G22810, AT4G37690, AT2G17930, EMB2247, AT1G48912, PHT1;3, AT2G19850, AT5G10890, AT2G28790,
AT2G43300, AT2G46910, RBCS2B, AT1G64235, AT1G68770, AT3G23550, AT5G09445, AT1G15250, AT5G43410, ERH3, AT5G48200, ckl4, AT3G49796, RS27A, CIPK7, AT5G59940, AT5G18330, LSH10, AT5G66540, AT2G33180, P5CS1, AT5G02430, AT5G03350, AT5G10540, AT2G02023,
AT3G25210, AT1G69020, TTN5, AT5G18040, AT5G36780, AT5G24990, AT3G46080, mtHsc70-1, AT5G41614, NOV, AT2G14700, AT1G32690, BGAL8, WDR55, AT2G30820, AT1G53080, TSC10B, AT3G47630, THM1, HEB1, AT4G18520, AT5G03890, AT4G18460, AT3G59640, AT2G30560,
AT4G29120, MAP1D, AT3G56050, AT1G53780, AT2G42920, NP2, AT2G19582, AT5G28310, EIP9, AT2G16460, AT1G66790, AT3G13275, AT1G48210, AT1G03070, AT3G44240, AT1G61920, AT5G41270, AT3G43150, AT3G13630, AT5G04047, AT4G08170, AT4G39560, AT1G27470, AT5G49040, AT1G24735,
AT3G46020, AT2G24320, NPSN13, PGSIP1, AT3G28899, NFS1, AT3G30220, AT3G51270, AT4G21820, FRI, smB, EMB2217, PEX4, TOP3A, AT1G78840, AT1G23300, AT1G61020, AT1G28304, SNX2b, AT1G26921, AT5G12270, SERAT1;1, AT1G51370, AT1G58220, RPL24,
PPR40, ASG3, AT1G01870, AT1G32225, AT3G02710, AT5G53440, AT3G05755, PDE320, ASN1, AT4G10845, AT2G04390, AT2G44578, KMS2, AT1G03687, AT5G51740, AT5G55680, AT3G19690, PAP23, AT1G74330, AT3G09890, AT3G05760, AT2G11626, AT5G18920, AT2G40770, AT1G47340,
AT1G48230, ARC3, EXP3, AT3G01850, APTX, AT3G46360, MCM8, AT5G65120, AT3G62270, AT4G18530, AT4G09810, AT4G11393, ARK2, AT2G46300, GDI1, RAB1C, DCP5, AT1G23935, AT2G16019, NMD3, AT3G13030, AT5G02990, EXO70D2, AT1G71420, AT1G31760,
AT1G63280, PBC2, AT3G07350, CER9, DIM1A, AT2G18150, AT2G26030, AT2G41178, AT5G11230, AT2G13840, AT4G17850, AT5G50360, ERD9, AT1G15240, AT3G15111, AT2G43990, AT3G17720, AT1G07830, ADK1, AT5G53070, AT2G26120, AT1G65070, AT3G30320, SDN1, AT5G40310,
AT2G41980, AT2G26470, AT1G63810, AT1G05280, AT1G27430, AT3G46050, SAUR21, CPL4, RLP16, HTA6, AT5G03100, AT4G38225, MEE5, AT3G07790, AT4G17760, NAC004, AT3G08505, AT1G12130, AT5G03020, AT1G49610, AT3G56300, PI-4KBETA2, AT1G18415, AT3G11825, AT1G31410,
AT4G26390, FCLY, AT3G45740, AT5G25100, AT1G55625, NSL1, AT5G17080, SPL10, AT1G36070, GA3OX4, AT3G44430, AT2G20250, ty2, AT1G50740, AT4G25710, IMD3, AT1G69430, AT2G27720, AT4G05490, UBP13, AT5G32450, PTB1, PRMT10, AT5G14011, AT5G02980,
AT3G46070, AT2G29679, AT2G02440, AT2G19060, CYP705A18, AT1G03910, AT2G16190, SCAMP2, AT3G23420, AT1G34300, AT4G26385, AT5G15220, AT5G25750, AT5G28262, AT4G28180, AT3G50420, AT3G25660, PRA1.G1, AT1G71430, AGO3, AT4G07380, AT1G51820, AT3G32200, AT1G44542, RPSAb,
AT4G09660, VIM4, AT4G21300, AT5G65615, AT5G51360, AT4G14840, RHC2A, GSTU13, AT1G19290, GPT2, MAA3, AT1G24090, AT5G58575, AT5G02950, LSMT-L, AT4G04632, AT3G01630, AT1G56130, AT5G24710, AT3G50835, ALPHA-VPE, MAPKKK15, AT5G17847, AT1G51823, AT1G06630,
WAKL5, PLL1, VPS54, AT3G50140, AT3G42130, AT3G01572, SIGF, AT1G51310, AT4G17910, OFP12, AT3G43583, AT3G17430, AT4G08460, SEC5A, AT3G14740, AT1G45015, AT4G22940, AT4G29410, AT1G26660, RECQ4A, PDV2, AT1G15260, PEX22, CDKD1;3, AT2G36895,
AT3G52285, AT2G47115, AT2G27500, RUS1, AT1G24388, AT4G11211, AT3G18360, AT3G24516, AT1G15180, AT5G19050, FDM3, AT5G38990, AT5G22730, AT3G26115, AT3G17140, AT3G44440, AT4G39060, AT4G11800, AT3G44140, AT3G22620, CYP89A6, AT1G47940, AT1G34110, AT5G27730, AT4G12510,
AT1G29530, RKP, CYP86A4, AT3G13600, AT5G33406, XDH2, AT1G22080, YSL5, GDH2, AT4G22510, AT3G09750, AT1G52110, HY5, AT5G50660, AT4G28800, KCS4, AT5G06490, LOI1, RABA2c, AT5G41450, AT1G06002, AT5G52180, PFC1, RALFL32, PRD1,
GLYI7, AT1G80470, RAD5, AT2G01554, ABA1, AT1G02710, AT5G25757, AT5G64170, AT1G75810, AT1G27480, AT3G48620, AT5G59670, MEE12, AT3G51500, AT5G47590, AT5G39410, AT4G24070, AT4G17690, AT3G44980, MSL6, AT1G01448, SMG7, AT3G23750, AT4G16900, AT1G53785,
AT2G40095, PRN, AT3G42630, AT3G18230, AT1G77122, PRMT11, AAP8, AT1G27880, SPR1, AT1G77340, AT2G42150, AT1G77750, AT2G44770, NRAMP2, AT4G19980, AT5G12236, AT5G40510, AT1G73875, AT3G62200, CHX9, AT4G31180, MC1, AT2G42450, NDP1, AT1G71290,
AT5G01910, AT1G31790, AT5G28320, AT3G52900, AT1G22882, AT1G34160, AT3G44091, AT4G10630, AT2G46100, AT3G18350, MIR849, AT5G09620, AT5G60030, AT5G60010, AT3G18570, AT1G77200, AT1G21320, AT1G35660, AT1G11230, BRU6, AT3G50674, AT3G22940, AT3G15780, AT2G06000, AT3G13277,
AT4G04790, AT1G06640, PGP10, ATS, AT5G63700, WPP1, emb1513, SYP42, TTG1, AT2G10920, AT2G35970, AT4G26380, AT3G27329, AT2G16020, AT5G12090, AT3G24506, PLDBETA2, AT5G18790, AT1G43820, AT1G07160, AT5G05420, AT3G52360, AT3G13700, Plsp2A, TBL1,
SAMC1, AT5G58610, AT4G34910, AT4G16560, ASHH1, AT5G35890, AT3G50250, SDN2, OFP9, AT1G76630, AT2G23348, AT2G40020, AT1G18440, CPK34, AT2G41790, AT2G02061, AT1G33080, AT3G02340, AT2G20920, PAB4, AT4G17483, AT3G53970, ABCE1, AT1G77780, AT3G15290,
AT2G44820, DMS11, AT3G24216, ATMG00600, CESA1, AT2G44090, BSK9, AT5G04840, NDF5, AT5G22180, AT5G05710, AT1G58150, GC5, ARFC1, AT2G11462, AT3G44770, DER2.1, AT1G20490, AT3G50685, LON1, AT3G26480, PSD2, AT5G16250, RH1, AT2G14880,
AT3G13800, AT5G66240, AT3G04600, AT2G39805, SELT, AT3G22180, AT4G22760, AT5G55210, AT3G48209, AT2G12190, AT4G15750, AT5G62370, AT4G39753, AT3G01060, AT4G03620, F2KP, AT2G10608, PP2-A12, AT1G76728, AT1G70450, AT4G39745, AT4G05460, AT3G54366, PUB39, PMDH2,
CYP97A3, AT1G24290, AT5G03400, AT5G43245, HKL3, ATPUP13, AT3G03080, AT2G14692, AT1G61700, FLS2, AT4G30780, AT4G22233, AT1G36078, AT4G27050, AT4G27790, AT2G42230, AT5G41630, AT3G15280, SWAP70, ATMRK1, AT3G02630, AT1G60720, ARI9, HIS1-3, pde191,
AT2G07213, AT3G42310, AT1G73550, AT3G56670, AT4G31170, AT5G62330, AT2G15110, AT2G32320, RRP4, AT3G32896, AT4G05095, AT2G32130, AT4G20080, AT3G57460, NTMC2T5.1, AT1G76590, AT5G22760, GUS2, AT1G29355, PAP21, AT4G14730, AT4G02750, FRA1, ATMG00630, AT3G60960,
AT1G48580, PHS1, AT3G30456, AT4G02200, AT1G02405, AT3G60410, AT2G31725, LSF1, AT2G40450, AT1G15175, AT3G06440, LYK4, AT3G44840, AT3G04850, AT2G44660, HOS1, ADR1-L1, AT5G65860, AT4G12735, AT1G43310, AT2G45940, GRP23, AT1G66020, CYCD3;3, AT2G31740,
AGP17, AT2G39975, AT1G47800, MIR404, NLA, AT1G75340, AT3G60490, KAO2, CNX3, AT3G44950, AT1G09600, AT1G19460, AT1G31730, AT4G09649, ATUBC2-1, AT3G20710, AT4G25386, AT1G70581, AT2G24780, RMA3, CRK16, ABCG31, ENODL16, LRX3, AT2G36580,
SRFR1, AT3G01570, ITPK4, AT2G19890, PGSIP2, AT1G55000, AT5G41265, CHX25, AT2G41190, AT2G28600, AT4G38552, AT1G07820, CRH1, AT1G66510, AT5G64180, AT3G45190, AT3G61105, AT5G06590, AT5G42635, AT4G16915, AT2G37110, YLMG2, AT2G25520, AT3G09360, AT3G23940,
FLA15, SMO1-2, AT2G20784, AT3G10986, PP2-A7, AT2G15460, AT3G48205, AT4G11870, AT4G14820, ARGAH2, AT1G09280, AT3G25060, AT4G10060, AT5G08420, NAC082, AT5G66960, AAC2, AT4G31290, AT1G27400, AT5G53850, AT5G21050, TOC64-V, PHT1;2, AT1G23600, HEMC,
AT4G39600, GH9B18, AT4G11845, PAR2, AT2G42650, AT1G80720, AT4G27660, AT2G46290, AT3G25805, GDPD5, AT1G23770, MYB3R-5, AT2G43530, AT1G06960, SEX4, SUC6, AT4G29415, AT5G61997, AT5G02590, HSK, AT3G32905, SPHK2, AGL52, AT5G52380, OTP51,
AT2G39415, ATX1, WRKY49, AT3G42150, AT1G48950, ARI10, SUS2, AT1G23700, AT5G35300, AT2G18770, AT5G37430, GDC1, AT3G17710, AT4G12950, AT1G04890, DES1, RCY1, AT4G24330, SAG20, CINV1, VIM1, AT3G02590, AT3G12835, AT1G30710, FER3,
HO4, HDG10, SYN1, AT4G23500, AT5G28520, AT1G79780, AT2G14247, AT3G09440, AT2G06555, AT3G61260, AT5G26180, AGL26, AT1G28307, AT3G26930, AT5G47660, AT5G14280, TMT3, AT5G18740, AT3G18362, SPH1, AT2G46420, AT4G29370, OPR1, CRSH, RPL4,
AT5G28295, HON4, AT4G22120, CDC48C, AT1G44740, AT1G26470, AT5G01010, AT5G02220, APK, CPSF73-I, AT1G33290, LOL2, IMPL1, AT2G15470, SAMBA, G6PD5, AT5G54000, AT3G50350, AT1G07990, AT1G77880, YCF37, AT4G03630, AT3G19740, AT5G06330, AT1G50350,
AT5G15280, AT2G13547, AT2G18900, EXPA9, ATCG00960, AT2G44940, AT1G35617, ATK1, TUA2, AT5G63380, AT1G53285, STN8, RBL, AT3G51470, NdhN, AT4G35295, AT3G14595, YLS8, PnsB4, AT1G03720, RIN13, ETP1, AT1G77350, AT1G62422, AT3G01142,
ZAT, ARP6, AT4G34090, AT1G48200, AT1G21160, AT3G47910, AT4G29035, MTP11, CID9, AT2G26380, FLA16, CLE16, BARD1, AT1G27090, APK2B, AT2G37680, VIM2, SLK1, AT4G00300, AT4G01023, TUA5, AT2G05812, DOF4.5, AT2G46230, AT2G22821,
AT1G23950, AT4G26555, COPT2, AT5G19257, AT3G44400, AT1G36992, AT2G37730, AT1G73380, AT1G02410, AT4G10596, AT5G38640, AT3G28320, AT2G37690, AT5G22690, AT2G13463, AT3G21295, AT5G16860, AT2G07363, p24beta2, AT1G25300, AT1G34010, AT2G47020, AUG2, ATB2, AT2G44700,
CDC20.2, PIA1, AT3G11390, BAG6, AT1G43580, AT2G26210, AT5G41860, AT1G07025, AT5G50780, AT2G13960, AT3G24200, NRAMP4, NPC2, AT5G44574, CYSD1, IRX14, AT1G55535, eIFiso4G2, AT2G45930, AT4G35120, AT5G09210, AT5G55640, AT1G16210, AT5G52070, AT3G14120,
AT5G09540, AT5G45200, AT3G57590, AT1G11710, AT5G22680, AT5G65205, AT1G72810, AT4G32350, AT1G19960, MAPKKK17, AT5G66800, PDE345, AT1G55380, AT3G54802, AT2G20470, AT1G27420, DRP3B, AT3G60150, GAMMA-H2AX, AT2G23950, AT1G36050, AT1G47915, AT2G21090, AT5G35160, AT1G05350,
AT5G58412, AT5G64430, AT5G41850, AT1G47900, AGT2, WAG1, AT3G27990, AT5G25752, AT1G01725, AT5G65609, AT1G36150, AT4G17540, AT3G61100, EMB2421, BPM4, MED10A, PHR1, AT1G12540, AT2G32179, GLN1.3, AT2G28050, AT1G55800, AT4G37950, AT5G51140, FOP1,
AT4G14270, emb2204, AT3G25470, AT1G19485, AT5G05120, 5PTASE13, AT1G24080, AT4G16024, CYP71A28, AT1G73820, WRKY42, AT1G53282, PUM14, SINAT2, AT5G11070, AT5G65610, AT1G17680, AT5G27460, AT4G10070, GLT1, AT5G48560, AT5G48530, AT3G06340, AT1G60525, Cand6,
TCP9, PRK4, AT2G26135, AT4G18465, RLP38, RLP55, AT5G41590, AT5G40620, ATCG01170, AT1G60095, GEM, AT2G04340, AT1G60130, CW7, AT5G07650, TERT, AT4G31760, CNGC16, AT3G42148, AT5G63440, AT1G59885, AT1G10300, AT2G22030, WPP3, AT5G42440,
AT1G19260, AT4G25719, NRAMP1, AT2G34010, GS1, AT5G53910, AXS2, AT4G06583, AT1G16220, AT4G19270, AT4G01570, AT1G54930, AT5G50560, AT5G60460, AT5G50120, AT4G02940, AT4G40065, CXE13, AT5G65575, AT2G11773, ACA7, AT1G28760, PRA1.F4, AT1G34220, AT5G67245,
CYP96A5, MIR420, PUM13, AT2G38690, AT5G61490, ATZW10, AT1G14780, AT5G37310, AT1G72130, AT1G15230, AT1G51580, AT1G01250, AT5G10630, AT1G07170, AT2G35490, AT5G36690, AT3G25460, AT4G09012, AT1G51540, RPA70C, AT1G21327, AT1G54700, AT3G08820, AT1G12180, AT1G02190,
AT3G30200, ALMT9, AT1G31835, AT1G15530, AT3G26920, AT2G17970, AT5G20740, AT3G51265, AT5G27470, AT2G24395, AT2G15450, AT5G63370, AT4G29850, AT1G55030, NIC2, AT5G48770, AT3G50190, PRT1, AT2G33280, MTHFR1, AT4G19480, AT5G28410, AT1G47790, AT4G01200, AT1G49380,
FIS1B, AT1G73860, AT1G17670, AT3G47341, OMTF3, ABCB7, PHT3;1, AT4G14170, AT5G03435, AT5G23535, AT1G05562, AT1G77540, MKK10, AT3G26147, MEF8, AT4G30662, AT1G55365, AT5G15040, AT4G10800, AT2G24280, AT5G28821, AT5G40540, AT5G41670, AT2G48121, AT5G28400,
AT1G73710, RPL23AA, AT2G32315, PUM5, U6-29, NP3, BTI3, AT1G78265, AT1G33840, AT1G61690, AT1G49290, AT2G29830, AT5G04350, AT1G23440, AT3G06125, RS31, AT3G26070, AT1G70250, AT1G32290, AT2G01422, HSFA7A, AT5G44090, SUA, AT5G26731, AT3G49645,
AT3G26490, maMYB, AT1G37162, AT3G49990, AT1G29540, GLP5, AT3G61870, LBD11, AT5G45490, AT5G62950, AT1G02180, NF-YC7, UDG4, UCNL, AT1G75530, IPT6, AT2G25430, AT2G02030, AT5G54700, AT5G26050, AT1G49250, AT3G44830

Regulon: AT1G44830 targets
Family: ERF
Product: Integrase-type DNA-binding superfamily protein
